Organism: Streptomyces kanasensis. Proteins placed by automatic annotation (unreviewed entries).

Member: aconitate hydratase (EC 4.2.1.3). Genes: acnA (ATE80_07740, A0A100Y7V9)
  citrate = D-threo-isocitrate [RHEA:10336]
Member: 3-isopropylmalate dehydratase (EC 4.2.1.33). Genes: leuC (ATE80_12650, A0A100Y6B7)
  (2R,3S)-3-isopropylmalate = (2S)-2-isopropylmalate [RHEA:32287]

Pathway: propanoate degradation (organic acid metabolism) in Streptomyces kanasensis.
